Photosynthesis > photophosphorylation > Cytb6/f to PS-I electron carriers > cytochrome hemoprotein (Cytc6a)
Capsicum annuum, MapMan bin assignment (PLAZA 5.0)

Identifier: 1.1.3.2
Parent bin: Photosynthesis > photophosphorylation > Cytb6/f to PS-I electron carriers

Genes assigned to this bin (1):
- CAN.G149.55
